Bacteriochlorophyll biosynthesis (light-independent) in Salinarimonas soli

Class: Porphyrin-containing compound metabolism. Proteins placed by automatic annotation (unreviewed entries).

Member: ferredoxin:protochlorophyllide reductase (ATP-dependent) (EC 1.3.7.7). Genes: bchL (F0L46_07405, A0A5B2VEW6), bchN (F0L46_07420, A0A5B2VHL0), bchB (F0L46_07415, A0A5B2VIS7)
  chlorophyllide a + oxidized 2[4Fe-4S]-[ferredoxin] + 2 ADP + 2 phosphate = protochlorophyllide a + reduced 2[4Fe-4S]-[ferredoxin] + 2 ATP + 2 H2O [RHEA:28202]
Member: magnesium-protoporphyrin IX monomethyl ester (oxidative) cyclase (EC 1.14.13.81). Genes: acsF (F0L46_07370, A0A5B2VID3)
  Mg-protoporphyrin IX 13-monomethyl ester + 3 NADPH + 3 O2 + 2 H(+) = 3,8-divinyl protochlorophyllide a + 3 NADP(+) + 5 H2O [RHEA:33235]
